Organism: Actinopolyspora biskrensis. Proteins placed by automatic annotation (unreviewed entries).

Sub-pathway: 2-amino-4-hydroxy-6-hydroxymethyl-7,8-dihydropteridine diphosphate from 7,8-dihydroneopterin triphosphate
Step 3 of 4: dihydroneopterin aldolase (EC 4.1.2.25). Genes: FHR84_003887 (A0A852Z2X8)
  7,8-dihydroneopterin = 6-hydroxymethyl-7,8-dihydropterin + glycolaldehyde [RHEA:10540]
Step 4 of 4: 2-amino-4-hydroxy-6-hydroxymethyldihydropteridine diphosphokinase (EC 2.7.6.3). Genes: FHR84_003888 (A0A852Z147)
  6-hydroxymethyl-7,8-dihydropterin + ATP = (7,8-dihydropterin-6-yl)methyl diphosphate + AMP + H(+) [RHEA:11412]

Sub-pathway: 7,8-dihydrofolate from 2-amino-4-hydroxy-6-hydroxymethyl-7,8-dihydropteridine diphosphate and 4-aminobenzoate
Step 1 of 2: dihydropteroate synthase (EC 2.5.1.15). Genes: FHR84_003886 (A0A852Z453)
  (7,8-dihydropterin-6-yl)methyl diphosphate + 4-aminobenzoate = 7,8-dihydropteroate + diphosphate [RHEA:19949]

Not placed at a step:
Other members. Genes: FHR84_003445 (A0A852Z975)

Pathway: tetrahydrofolate biosynthesis (cofactor biosynthesis) in Actinopolyspora biskrensis.
